AMP biosynthesis via salvage pathway in Centropus unirufus

Class: Purine metabolism. Proteins placed by automatic annotation (unreviewed entries).

Sub-pathway: AMP from adenine
Step 1 of 1: adenine phosphoribosyltransferase (EC 2.4.2.7). Genes: Aprt (CENUNI_R01036, A0A7K5A6Y2)
  AMP + diphosphate = 5-phospho-alpha-D-ribose 1-diphosphate + adenine [RHEA:16609]

Sub-pathway: AMP from adenosine
Step 1 of 1: adenosine kinase (EC 2.7.1.20). Genes: Adk (CENUNI_R06433, A0A7K4ZNU2)
  adenosine + ATP = AMP + ADP + H(+) [RHEA:20824]
